# Bacterial secretion system - Cellulomonas wangsupingiae
KEGG pathway cwn03070
Organism: Cellulomonas wangsupingiae (Prokaryotes > Bacteria > Actinomycetota > Cellulomonas)
Projected from a reference pathway through KEGG orthologs, so not all of it need apply to this organism.
Class: Environmental Information Processing > Membrane transport

Gram-negative bacteria secrete a wide range of proteins whose functions include biogenesis of organelles, such as pilli and flagella, nutrient acquisition, virulence, and efflux of drugs and other toxins. Six distinct secretion systems have been shown to mediate protein export through the inner and outer membranes of Gram-negative bacteria. These pathways are highly conserved throughout the Gram-negative bacterial species. In Gram-positive bacteria, secreted proteins are commonly translocated across the single membrane by the Sec pathway or the two-arginine (Tat) pathway.

## Genes
- secD (NP075_09395): protein translocase subunit SecD [K03072]
- secF (NP075_09400): protein translocase subunit SecF [K03074]
- secE (NP075_13930): preprotein translocase subunit SecE [K03073]
- secG (NP075_10155): preprotein translocase subunit SecG [K03075]
- secY (NP075_13705): preprotein translocase subunit SecY [K03076]
- yajC (NP075_09390): preprotein translocase subunit YajC [K03210]
- yidC (NP075_19005): membrane protein insertase YidC [K03217]
- secA (NP075_12135): preprotein translocase subunit SecA [K03070; EC 7.4.2.8]
- ftsY (NP075_07505): signal recognition particle-docking protein FtsY [K03110]
- ffh (NP075_07525): signal recognition particle protein [K03106; EC 3.6.5.4]
- tatA (NP075_09755): twin-arginine translocase TatA/TatE family subunit [K03116]
- tatC (NP075_09760): twin-arginine translocase subunit TatC [K03118]
